Organism: Halodesulfovibrio spirochaetisodalis. Proteins placed by automatic annotation (unreviewed entries).

Member: enoyl-[acyl-carrier-protein] reductase (NADH) (EC 1.3.1.9). Genes: SP90_06475 (A0A1B7XEK0)
  a 2,3-saturated acyl-[ACP] + NAD(+) = a (2E)-enoyl-[ACP] + NADH + H(+) [RHEA:10240]
Member: beta-ketoacyl-[acyl-carrier-protein] synthase III (EC 2.3.1.180). Genes: fabH (SP90_09480, A0A1B7XCK3)
  malonyl-[ACP] + acetyl-CoA + H(+) = 3-oxobutanoyl-[ACP] + CO2 + CoA [RHEA:12080]
Member: 3-oxoacyl-[acyl-carrier-protein] reductase (EC 1.1.1.100). Genes: SP90_09475 (A0A1B7XCM4)
  a (3R)-hydroxyacyl-[ACP] + NADP(+) = a 3-oxoacyl-[ACP] + NADPH + H(+) [RHEA:17397]
Member: beta-ketoacyl-[acyl-carrier-protein] synthase I (EC 2.3.1.41); beta-ketoacyl-[acyl-carrier-protein] synthase II (EC 2.3.1.179). Genes: SP90_09465 (A0A1B7XCG0)
  a fatty acyl-[ACP] + malonyl-[ACP] + H(+) = a 3-oxoacyl-[ACP] + holo-[ACP] + CO2 [RHEA:22836]
  (9Z)-hexadecenoyl-[ACP] + malonyl-[ACP] + H(+) = 3-oxo-(11Z)-octadecenoyl-[ACP] + holo-[ACP] + CO2 [RHEA:55040]
Other members. Genes: acpP (SP90_09470, A0A1B7XCI2)

Pathway: fatty acid biosynthesis (lipid metabolism) in Halodesulfovibrio spirochaetisodalis.
